D-myo-inositol (3,4,5,6)-tetrakisphosphate biosynthesis in Ectocarpus fasciculatus
Subsystem of 16bestgem Ectocarpus fasciculatus MALE, a genome-scale metabolic model of Ectocarpus fasciculatus. It holds 3 reactions and 4 genes.

1. ATP:1D-myo-inositol-1,3,4-trisphosphate 6-phosphotransferase
   D-myo-inositol (1,3,4)-trisphosphate + ATP -> H+ + D-myo-inositol (1,3,4,6)-tetrakisphosphate + ADP  (cytosol)
   Genes: (E_fasciculatus_M_contig114_1662_1) or (E_fasciculatus_M_contig8_17724_1) or (E_fasciculatus_M_contig89_18328_1)

2. ATP:1D-myo-inositol-1,3,4,6-tetrakisphosphate 5-phosphotransferase
   D-myo-inositol (1,3,4,6)-tetrakisphosphate + ATP -> H+ + D-myo-inositol 1,3,4,5,6-pentakisphosphate + ADP  (cytosol)
   Genes: E_fasciculatus_M_contig169_4869_1

3. ATP:1D-myo-inositol-3,4,5,6-tetrakisphosphate 1-phosphotransferase
   D-myo-inositol (3,4,5,6)-tetrakisphosphate + ATP <-> H+ + D-myo-inositol 1,3,4,5,6-pentakisphosphate + ADP  (cytosol)
   Genes: E_fasciculatus_M_contig114_1662_1